Organism: Methylophilus medardicus. Proteins placed by automatic annotation (unreviewed entries).

Sub-pathway: glycine from L-serine
Step 1 of 1: glycine hydroxymethyltransferase (EC 2.1.2.1). Genes: glyA (FIU01_08905, A0A5B8CTK8)
  (6R)-5,10-methylene-5,6,7,8-tetrahydrofolate + glycine + H2O = (6S)-5,6,7,8-tetrahydrofolate + L-serine [RHEA:15481]

Pathway: glycine biosynthesis (amino-acid biosynthesis) in Methylophilus medardicus.
